Pathway: Starch and sucrose metabolism - Claveliimonas bilis
KEGG pathway cbil00500
Organism: Claveliimonas bilis (Prokaryotes > Bacteria > Clostridia > Claveliimonas)
Genes are placed on KEGG's reference pathway by orthology. The organism may not use every step.
Class: Metabolism > Carbohydrate metabolism

## Glycogen biosynthesis, glucose-1P => glycogen/starch (module M00854, complete in this genome)
Step 1: D-Glucose 1-phosphate => UDP-glucose. Reaction R00289. No gene is listed for this step.
Step 2: UDP-glucose => Amylose. Reaction R00292. No gene is listed for this step.
Step 3: From the substrate of step 1: D-Glucose 1-phosphate => ADP-glucose. ATP + D-Glucose 1-phosphate <=> Diphosphate + ADP-glucose (R00948, EC 2.7.7.27). Catalysed by glucose-1-phosphate adenylyltransferase: glgC (EUBC25_11840), glgC (EUBC25_11850), glgC (EUBC25_14990), EUBC25_15000.
Step 4: ADP-glucose => Amylose. ADP-glucose + Amylose <=> ADP + Amylose (R02421, EC 2.4.1.21). Catalysed by starch synthase: glgA (EUBC25_26400).
Step 5: Amylose <=> Starch (R02110, EC 2.4.1.18). Catalysed by 1,4-alpha-glucan branching enzyme: glgB (EUBC25_12870).

## Glycogen degradation, glycogen => glucose-6P (module M00855, complete in this genome)
Step 1: Starch => D-Glucose 1-phosphate. Starch + Orthophosphate <=> Amylose + D-Glucose 1-phosphate (R02111, EC 2.4.1.1). Catalysed by glycogen phosphorylase: glgP (EUBC25_13530), malP (EUBC25_23850); 4-alpha-glucanotransferase: malA (EUBC25_23860); pullulanase: EUBC25_23830.
Step 2: D-Glucose 1-phosphate <=> D-Glucose 6-phosphate (R08639, EC 5.4.2.2). Catalysed by phosphoglucomutase: EUBC25_15060.

## Further reactions
Starch => Maltodextrin. Starch + n H2O <=> (n+1) Maltodextrin (R11261, EC 3.2.1.68). Catalysed by isoamylase: glgX (EUBC25_01920), glgX (EUBC25_02620).
D-Glucose => D-Glucose 6-phosphate. ATP + D-Glucose <=> ADP + D-Glucose 6-phosphate (R00299, EC 2.7.1.2). Catalysed by glucokinase: glcK (EUBC25_22030).
D-Glucose 6-phosphate <=> D-Fructose 6-phosphate (R00771, EC 5.3.1.9). Catalysed by glucose-6-phosphate isomerase: pgi (EUBC25_13060).
alpha,alpha'-Trehalose 6-phosphate => D-Glucose + D-Glucose 6-phosphate. H2O + alpha,alpha'-Trehalose 6-phosphate <=> D-Glucose + D-Glucose 6-phosphate (R00837, EC 3.2.1.93). Catalysed by trehalose-6-phosphate hydrolase: treA (EUBC25_06020).
alpha,alpha-Trehalose => alpha,alpha'-Trehalose 6-phosphate. alpha,alpha-Trehalose + Protein N(pi)-phospho-L-histidine <=> alpha,alpha'-Trehalose 6-phosphate + Protein histidine (R02780, EC 2.7.1.201). Catalysed by trehalose PTS system EIIBC or EIIBCA component: pttB (EUBC25_06030).
Starch <=> Dextrin + Maltose (R02112, EC 3.2.1.133). Catalysed by cyclomaltodextrinase / maltogenic alpha-amylase / neopullulanase: EUBC25_17830, EUBC25_23870.
Maltose => D-Glucose. Maltose + H2O <=> 2 D-Glucose (R00028, EC 3.2.1.20). Catalysed by alpha-glucosidase: EUBC25_15150, EUBC25_19860.
Maltose => D-Glucose + Amylose. Amylose + n D-Glucose <=> n Maltose (R05196, EC 2.4.1.25). Catalysed by 4-alpha-glucanotransferase: malA.
Cyclomaltodextrin => Maltodextrin. Cyclomaltodextrin + H2O <=> Maltodextrin (R03122, EC 3.2.1.54). Catalysed by cyclomaltodextrinase / maltogenic alpha-amylase / neopullulanase: EUBC25_17830, EUBC25_23870.
Maltodextrin => Maltose. Maltodextrin + H2O <=> Maltose (R11262, EC 3.2.1.133). Catalysed by cyclomaltodextrinase / maltogenic alpha-amylase / neopullulanase: EUBC25_17830, EUBC25_23870.
Sucrose => D-Glucose + D-Fructose. Sucrose + H2O <=> D-Fructose + D-Glucose (R00801, EC 3.2.1.20, 3.2.1.26). Catalysed by alpha-glucosidase: EUBC25_15150, EUBC25_19860; beta-fructofuranosidase: sacA (EUBC25_02640), sacA (EUBC25_06050).
D-Fructose => D-Fructose 6-phosphate. ATP + D-Fructose <=> ADP + D-Fructose 6-phosphate (R00760, EC 2.7.1.4). Catalysed by fructokinase: scrK (EUBC25_02630).
Sucrose => Sucrose 6-phosphate. Sucrose + Protein N(pi)-phospho-L-histidine <=> Sucrose 6-phosphate + Protein histidine (R00811, EC 2.7.1.211). Catalysed by sucrose PTS system EIIBCA or EIIBC component: EUBC25_06060.
Sucrose 6-phosphate => D-Fructose + D-Glucose 6-phosphate. Sucrose 6-phosphate + H2O <=> D-Fructose + D-Glucose 6-phosphate (R03921, EC 3.2.1.26). Catalysed by beta-fructofuranosidase: sacA.
Sucrose => D-Fructose + Amylose. Sucrose + Amylose <=> D-Fructose + Amylose (R01823, EC 2.4.1.4). Catalysed by amylosucrase: EUBC25_07000.

## Modules complete in this genome
Glycogen degradation, glycogen => glucose-6P (M00855)
Glycogen biosynthesis, glucose-1P => glycogen/starch (M00854)
